Molybdopterin biosynthesis in Massilia aurea

Class: Cofactor biosynthesis. Proteins placed by automatic annotation (unreviewed entries).

Member: molybdopterin synthase (EC 2.8.1.12). Genes: NM04_00770 (A0A422QRM3), HD842_004628 (A0A7X0CGL9)
  2 [molybdopterin-synthase sulfur-carrier protein]-C-terminal-Gly-aminoethanethioate + cyclic pyranopterin phosphate + H2O = molybdopterin + 2 [molybdopterin-synthase sulfur-carrier protein]-C-terminal Gly-Gly + 2 H(+) [RHEA:26333]
Member: molybdopterin adenylyltransferase (EC 2.7.7.75). Genes: NM04_07000 (A0A422QN90), HD842_003743 (A0A7W9X361)
  molybdopterin + ATP + H(+) = adenylyl-molybdopterin + diphosphate [RHEA:31331]
Member: molybdopterin molybdotransferase (EC 2.10.1.1). Genes: NM04_20410 (A0A422QG84), HD842_001141 (A0A7X0CCI4)
  adenylyl-molybdopterin + molybdate = Mo-molybdopterin + AMP + H(+) [RHEA:35047]
Member: molybdopterin molybdotransferase (EC 2.10.1.1); molybdenum cofactor guanylyltransferase (EC 2.7.7.77). Genes: mobA (NM04_07255, A0A422QMZ0), mobA (HD842_003300, A0A7W9X281)
  adenylyl-molybdopterin + molybdate = Mo-molybdopterin + AMP + H(+) [RHEA:35047]
  Mo-molybdopterin + GTP + H(+) = Mo-molybdopterin guanine dinucleotide + diphosphate [RHEA:34243]
Member: GTP 3',8-cyclase (EC 4.1.99.22). Genes: moaA (NM04_07250, A0A422QN58), moaA (HD842_003299, A0A7W9X2D2)
  GTP + AH2 + S-adenosyl-L-methionine = (8S)-3',8-cyclo-7,8-dihydroguanosine 5'-triphosphate + 5'-deoxyadenosine + L-methionine + A + H(+) [RHEA:49576]
Member: cyclic pyranopterin monophosphate synthase (EC 4.6.1.17). Genes: moaC (NM04_08275, A0A422QMR9), moaC (HD842_003634, A0A7W9X2T4)
  (8S)-3',8-cyclo-7,8-dihydroguanosine 5'-triphosphate = cyclic pyranopterin phosphate + diphosphate [RHEA:49580]
